Amino acid metabolism > aspartate group amino acid biosynthesis > aspartate-derived amino acids > methionine > salvage pathway > methylthioadenosine nucleosidase (MTN)
Cucumis sativus, MapMan bin assignment (MapMan store resource 536)

Identifier: 4.2.2.6.4.1
Parent bin: Amino acid metabolism > aspartate group amino acid biosynthesis > aspartate-derived amino acids > methionine > salvage pathway

Genes assigned to this bin (1):
- csav3_7g000760
